Galactose Degradation/Leloir Pathway (SMP0439408)

Organism: Edwardsiella tarda ATCC 23685
Category: Metabolite Pathway / Metabolic
Propagated by homology from SMP0000903

Reactions among these elements:
1. β-D-glucose 1-phosphate + Uridine triphosphate + Hydrogen Ion => Uridine diphosphate glucose + Pyrophosphate; enzyme: UTP--glucose-1-phosphate uridylyltransferase
2. Uridine diphosphate glucose + Galactose 1-phosphate <=> Uridine diphosphategalactose + Glucose 1-phosphate; enzyme: UDP-glucose 4-epimerase
3. Glucose 1-phosphate => Glucose 6-phosphate; enzyme: phosphoglucomutase
4. Glucose 6-phosphate <=> α-D-glucose-1-phosphate; enzyme: phosphoglucomutase
5. α-D-glucose-1-phosphate + Uridine triphosphate + Hydrogen Ion => Pyrophosphate + Uridine diphosphate glucose; enzyme: UTP--glucose-1-phosphate uridylyltransferase
6. α-D-glucose-1-phosphate <=> Glucose 1-phosphate
7. Glucose 1-phosphate + Uridine triphosphate => Uridine diphosphate glucose + Pyrophosphate; enzyme: UTP--glucose-1-phosphate uridylyltransferase
8. Uridine diphosphategalactose => Uridine diphosphate glucose; enzyme: UDP-glucose 4-epimerase
9. α-D-Glucose <=> β-D-Glucose; enzyme: Aldose 1-epimerase
10. β-D-glucose 1-phosphate => α-D-glucose-1-phosphate
11. β-D-glucose 1-phosphate <=> Glucose 1-phosphate
12. β-D-Glucose 6-phosphate => Glucose 6-phosphate; enzyme: Aldose 1-epimerase
13. β-D-Glucose 6-phosphate <=> Glucose 1-phosphate; enzyme: phosphoglucomutase

Proteins:
Homoserine kinase; Aldose 1-epimerase; Beta-glucuronidase; Phosphoglucomutase; UTP--glucose-1-phosphate uridylyltransferase; Ferrochelatase; UDP-glucose 4-epimerase; Phosphocarrier protein HPr; Glucose-specific phosphotransferase enzyme IIA component

Genes in the diagram:
EDWATA_01162, EDWATA_03153, thrB, galM, EDWATA_03475, EDWATA_01771, pgm, galU, hemH, galE, ptsH, nagE, crr

Compounds and other labels in the diagram:
Adenosine diphosphate; Adenosine triphosphate; D-Galactose; Galactose 1-phosphate; Gluconeogenesis; Glucose 1-phosphate; Glucose 6-phosphate; Hydrogen Ion; L-Malic acid; Protein; Pyrophosphate; Uridine diphosphategalactose; Uridine diphosphate glucose; Uridine triphosphate; Water; α-D-Glucose; α-D-glucose-1-phosphate; α-Lactose; β-D-Galactose; β-D-Glucose; β-D-glucose 1-phosphate; β-D-Glucose 6-phosphate

Summary:
The degradation of galactose, also known as Leloir pathway, requires 3 main enzymes once Beta-D-galactose has been converted to galactose through an Aldose-1-epimerase. These are: galactokinase , galactose-1-phosphate uridylyltransferase and UDP-glucose 4-epimerase. Beta-D-galactose can be uptaken from the environment through a galactose proton symporter. It can also be produced by lactose degradation involving a lactose permease to uptake lactose from the environment and a beta-galactosidase to turn lactose into Beta-D-galactose. Galactose is degraded through the following process: Beta-D-galactose is introduced into the cytoplasm through a galactose proton symporter, or it can be synthesized from an alpha lactose that is introduced into the cytoplasm through a lactose permease. Alpha lactose interacts with water through a beta-galactosidase resulting in a beta-D-glucose and beta-D-galactose. Beta-D-galactose is isomerized into D-galactose. D-Galactose undergoes phosphorylation through a galactokinase, hence producing galactose 1 phosphate. On the other side of the pathway, a gluose-1-phosphate (product of the interaction of alpha-D-glucose 6-phosphate with a phosphoglucomutase resulting in a alpha-D-glucose-1-phosphate, an isomer of Glucose 1-phosphate, or an isomer of Beta-D-glucose 1-phosphate) interacts with UTP and a hydrogen ion in order to produce a uridine diphosphate glucose. This is followed by the interaction of galactose-1-phosphate with an established amount of uridine diphosphate glucose through a galactose-1-phosphate uridylyltransferase, which in turn output a glucose-1-phosphate and a uridine diphosphate galactose. The glucose -1-phosphate is transformed into a uridine diphosphate glucose through UTP--glucose-1-phosphate uridylyltransferase. The product, uridine diphosphate glucose, can undergo a reversible reaction in which it can be turned into uridine diphosphategalactose through an UDP-glucose 4-epimerase, and so the cycle can keep going as long as more lactose or galactose is imported into the cell.